A KEGG organism pathway
Organism: Phascolarctos cinereus (koala) (Eukaryotes > Animals > Mammals > other Metatheria)
The steps and any description are KEGG's general ones. This genome's genes are matched to them by orthology.

Interactions and regulation (reference wiring, genes placed by orthology)
The complex of VCL + TLN2/TLN1 activates ACTG1 group (ACTG1, ACTB, 110205635 [ACTB_G1], 110214034 [ACTB_G1]).
The complex of ITGA5 + ITGB1 activates SRC and PTK2.
The complex of ITGA5 + ITGB1 binds ACTN4/ACTN1, ILK and TLN2/TLN1.
TLN2/TLN1 binds VCL.
ILK activates ACTG1 group.
ACTN4/ACTN1 activates ACTG1 group.
PTK2 binds TLN2/TLN1.
PTK2 activates CTTN/HCLS1, the complex of BCAR1 + CRKL/CRK and PXN by phosphorylation.
PTK2 indirectly activates RHOA/110209670 [RHOA].
RHOA/110209670 [RHOA] activates DIAPH1 and ROCK1/ROCK2.
DIAPH1 indirectly activates ACTG1 group.
ROCK1/ROCK2 activates MYL2 group (MYL2, MYL5, MYL7, MYL9, MYL10, MYL12B, MYL11, LOC110197071) by phosphorylation.
MYL2 group indirectly activates ACTG1 group.
PXN activates the complex of BCAR1 + CRKL/CRK.
PXN indirectly activates CDC42.
The complex of BCAR1 + CRKL/CRK activates ELMO1/ELMO2.
CTTN/HCLS1 activates CRKL/CRK and ACTR2 group (ACTR2, ACTR3, ACTR3B, ARPC5L, ARPC5, ARPC4, ARPC3, ARPC1A, ARPC1B, ARPC2).
ACTR2 group activates ACTG1 group.
SRC binds TLN2/TLN1.
SRC activates CTTN/HCLS1, the complex of BCAR1 + CRKL/CRK and PXN by phosphorylation.
SRC indirectly activates RHOA/110209670 [RHOA].
The complex of DOCK1 + ELMO1/ELMO2 activates RAC1.
RAC1 activates WASF1/WASF2.
WASF1/WASF2 activates ACTR2 group.
CDC42 binds WASL.
WASL activates ACTR2 group.
WASL binds VCL.
VCL binds PFN1/PFN2/PFN3.
1-Phosphatidyl-1D-myo-inositol 5-phosphate activates EGFR.
EGFR activates PIK3CD group (PIK3CD, PIK3CA, PIK3CB, PIK3R3, PIK3R1, PIK3R2).
PIK3CD group activates Phosphatidylinositol-3,4,5-trisphosphate.
Phosphatidylinositol-3,4,5-trisphosphate activates CYTH3 group (CYTH3, CYTH1, CYTH4, CYTH2) and AKT2/AKT1/AKT3.
CYTH3 group activates ARF6.
ARF6 activates ARF1.
ARF1 activates WASF1/WASF2.
AKT2/AKT1/AKT3 activates MDM2 by phosphorylation.
AKT2/AKT1/AKT3 indirectly activates RPS6KB2/RPS6KB1 by phosphorylation.
AKT2/AKT1/AKT3 inhibits FOXO1 group (FOXO1, FOXO3, FOXO4, FOXO6) and GSK3A/GSK3B by phosphorylation.
MDM2 inhibits TP53.
TP53 induces expression of BCL2L1 and BCL2.
ATM activates TP53.
PLCB3 group (PLCB3, PLCB1, PLCB4, PLCB2, PLCD1, PLCD3, PLCD4, PLCE1, PLCG1, PLCG2, PLCZ1) activates D-myo-Inositol 1,4,5-trisphosphate.
D-myo-Inositol 1,4,5-trisphosphate activates ITPR1/ITPR2/ITPR3.
ITPR1/ITPR2/ITPR3 activates Calcium cation.
Calcium cation activates CAST.
CAST inhibits the complex of CAPNS1 + CAPN1/CAPN11/CAPN2.
CAPN1/CAPN11/CAPN2 inhibits TP53 by phosphorylation.
The complex of HK1 group (HK1, HKDC1, HK2, HK3) + VDAC1 indirectly inhibits BAX.
BAX indirectly activates CYCS group (CYCS, 110203137 [CYC], 110218003 [CYC], 110218411 [CYC]).
IL1B activates IL1R1.
IL1R1 indirectly activates TRAF6.
TRAF6 activates the complex of TAB1/TAB2/TAB3 + MAP3K7.
The complex of TAB1/TAB2/TAB3 + MAP3K7 activates CHUK/IKBKB by phosphorylation.
Lipopolysaccharide activates CD14.
CD14 activates TLR4.
TLR4 indirectly activates TRAF6.
TNF activates TNFRSF1A.
TNFRSF1A activates the complex of TRAF2/TRAF5 + RIPK1 + TRADD.
The complex of TRAF2/TRAF5 + RIPK1 + TRADD activates the complex of TAB1/TAB2/TAB3 + MAP3K7.
TLR5 indirectly activates TRAF6.
The complex of UBE2N/110193233 [UBE2N]/110201690 [UBE2N] + UBE2V1/UBE2V2 activates TRAF2/TRAF5 by ubiquitination.
TNIP1 inhibits IKBKG.
The complex of CHUK/IKBKB + IKBKG phosphorylates NFKBIA/NFKBIB.
NFKBIA/NFKBIB dissociates from the complex of NFKB1 + RELA.
The complex of NFKB1 + RELA induces expression of TNF, CXCL8 and TIFA.
The complex of RBX1/CUL1/SKP1 + BTRC/FBXW11 + UBE2D4 group (UBE2D4, UBE2D1, UBE2D2, UBE2D3) activates NFKBIA/NFKBIB by ubiquitination.
U2AF1/U2AF1L4 induces expression of CXCL8, CCL5, CSF2 and IL1B.
Diacylglycerol activates PRKCD/PRKCE/PRKCQ.
PRKCD/PRKCE/PRKCQ indirectly activates TRAF2.
TRAF2 activates RIPK1.
RIPK1 activates the complex of TAB1/TAB2/TAB3 + MAP3K7.
The complex of RBCK1 + RNF31 + SHARPIN activates RIPK1 by ubiquitination.
Diacylglycerol indirectly activates the complex of BCL10 + MALT1.
The complex of BCL10 + MALT1 activates TRAF6.
D-glycero-beta-D-manno-Heptose 1,7-bisphosphate indirectly activates TIFA.
TIFA activates TRAF6.
The complex of UBE2V1/UBE2V2 + UBE2N/110193233 [UBE2N]/110201690 [UBE2N] activates TRAF6.
The complex of NOD1 + ARHGEF2 activates RIPK2.
RIPK2 activates CHUK/IKBKB by phosphorylation.
RIPK2 indirectly activates MAPK10/MAPK8/MAPK9.
RIPK2 indirectly induces expression of BCL2.
MAPK10/MAPK8/MAPK9 activates JUN by phosphorylation.
CGAS activates STING1 via Cyclic GMP-AMP.
ARF1 activates STING1.
STING1 activates TBK1.
TBK1 activates IRF3.
IRF3 induces expression of LOC110199211 group (LOC110199211, LOC110199212, LOC110199213, LOC110199216, LOC110199218).
MAPK1/MAPK3 activates RPS6KA5 by phosphorylation.
RPS6KA5 activates H3-3A group (H3-3A, H3-3B, 110194232 [H3], 110194233 [H3], 110194436 [H3], 110194443 [H3], 110204197 [H3], 110206580 [H3], 110215594 [H3], 110220137 [H3], 110220150 [H3]) and CBX3 by phosphorylation.
H3-3A group induces expression of CXCL8.
CBX3 induces expression of CXCL8.
The complex of ATG16L1 + ATG5 + ATG12 activates MAP1LC3C/MAP1LC3B/MAP1LC3A.
MYD88 indirectly activates TBK1.
RRAGD/RRAGC/110202682 [RRAGA_B] activates MTOR/RPTOR/AKT1S1.
1-Phosphatidyl-1D-myo-inositol 3-phosphate binds WIPI1/WIPI2.
WIPI1/WIPI2 binds TECPR1.
TECPR1 binds ATG5.
MAP1LC3C/MAP1LC3B/MAP1LC3A binds SQSTM1 and CALCOCO2.
CALCOCO2 binds UBA52 group (UBA52, RPS27A, UBC, 110210853 [RP-S27Ae]) and SEPTIN2 group (SEPTIN2, SEPTIN9, SEPTIN12, SEPTIN3, SEPTIN6, SEPTIN11, SEPTIN8, SEPTIN7, 110215189 [SEPT2], 110214085 [SEPT6_8_11]).
SQSTM1 binds UBA52 group and SEPTIN2 group.
C3 is linked to ATG16L1 (relation type not given).
ATG16L1 is linked to MAP1LC3C/MAP1LC3B/MAP1LC3A (relation type not given).
FNBP1L/FNBP1 indirectly inhibits SQSTM1 and CALCOCO2.

Genes
HK1 (110200049): hexokinase-1 isoform X1 [K00844; EC 2.7.1.1]
HKDC1 (110200090): putative hexokinase HKDC1 isoform X1 [K00844; EC 2.7.1.1]
HK2 (110207611): hexokinase-2 isoform X1 [K00844; EC 2.7.1.1]
HK3 (110216727): LOW QUALITY PROTEIN: hexokinase-3 [K00844; EC 2.7.1.1]
PIK3C3 (110207949): phosphatidylinositol 3-kinase catalytic subunit type 3 [K00914; EC 2.7.1.137]
PIK3CD (110199476): phosphatidylinositol 4,5-bisphosphate 3-kinase catalytic subunit delta isoform [K00922; EC 2.7.1.153]
PIK3CA (110204454): phosphatidylinositol 4,5-bisphosphate 3-kinase catalytic subunit alpha isoform [K00922; EC 2.7.1.153]
PIK3CB (110208219): phosphatidylinositol 4,5-bisphosphate 3-kinase catalytic subunit beta isoform isoform X1 [K00922; EC 2.7.1.153]
PLCG1 (110216705): 1-phosphatidylinositol 4,5-bisphosphate phosphodiesterase gamma-1 isoform X1 [K01116; EC 3.1.4.11]
CAPN1 (110195314): calpain-1 catalytic subunit isoform X1 [K01367; EC 3.4.22.52]
CAPN11 (110213557): LOW QUALITY PROTEIN: calpain-11 [K01367; EC 3.4.22.52]
BAX (110219776): apoptosis regulator BAX [K02159]
BCL2 (110214751): LOW QUALITY PROTEIN: apoptosis regulator Bcl-2 [K02161]
NFKB1 (110209686): LOW QUALITY PROTEIN: nuclear factor NF-kappa-B p105 subunit [K02580]
NFKBIB (110202311): NF-kappa-B inhibitor beta [K02581]
PIK3R3 (110209293): phosphatidylinositol 3-kinase regulatory subunit gamma [K02649]
PIK3R1 (110216530): phosphatidylinositol 3-kinase regulatory subunit alpha isoform X1 [K02649]
PIK3R2 (110223395): phosphatidylinositol 3-kinase regulatory subunit beta [K02649]
RIPK1 (110201152): receptor-interacting serine/threonine-protein kinase 1 isoform X1 [K02861; EC 2.7.11.1]
UBA52 (110223399): ubiquitin-60S ribosomal protein L40 [K02927]
110210853: ubiquitin-like [K02977]
RPS27A (110215064): ubiquitin-40S ribosomal protein S27a [K02977]
GSK3B (110208073): glycogen synthase kinase-3 beta isoform X1 [K03083; EC 2.7.11.26]
SKP1 (110211724): S-phase kinase-associated protein 1 [K03094]
TNF (110199397): tumor necrosis factor [K03156]
TNFRSF1A (110213819): tumor necrosis factor receptor superfamily member 1A [K03158]
TRADD (110210433): tumor necrosis factor receptor type 1-associated DEATH domain protein isoform X1 [K03171]
TRAF2 (110205309): TNF receptor-associated factor 2 isoform X1 [K03173; EC 2.3.2.27]
TRAF6 (110192620): TNF receptor-associated factor 6 [K03175; EC 2.3.2.27]
CUL1 (110201672): cullin-1 [K03347]
BTRC (110194552): F-box/WD repeat-containing protein 1A isoform X1 [K03362]
FBXW11 (110212306): F-box/WD repeat-containing protein 11 isoform X1 [K03362]
CAPN2 (110205536): calpain-2 catalytic subunit [K03853; EC 3.4.22.53]
RBX1 (110205825): E3 ubiquitin-protein ligase RBX1 [K03868; EC 2.3.2.32]
C3 (110197414): complement C3 [K03990]
CAST (110223496): calpastatin [K04281]
EGFR (110204990): epidermal growth factor receptor isoform X1 [K04361; EC 2.7.10.1]
MAPK1 (110215167): LOW QUALITY PROTEIN: mitogen-activated protein kinase 1 [K04371; EC 2.7.11.24]
MAPK3 (110221918): mitogen-activated protein kinase 3 [K04371; EC 2.7.11.24]
IL1R1 (110209396): interleukin-1 receptor type 1 isoform X1 [K04386]
CD14 (110220949): monocyte differentiation antigen CD14 [K04391]
RAC1 (110193513): ras-related C3 botulinum toxin substrate 1 isoform X1 [K04392]
CDC42 (110206033): cell division control protein 42 homolog isoform X1 [K04393]
TAB1 (110205796): TGF-beta-activated kinase 1 and MAP3K7-binding protein 1 isoform X1 [K04403]
TAB2 (110208533): TGF-beta-activated kinase 1 and MAP3K7-binding protein 2 isoform X1 [K04404]
MAP3K7 (110192034): mitogen-activated protein kinase kinase kinase 7 isoform X1 [K04427; EC 2.7.11.25]
CRKL (110215191): crk-like protein [K04438]
CRK (110222129): adapter molecule crk isoform X1 [K04438]
MAPK10 (110209710): mitogen-activated protein kinase 10 isoform X1 [K04440; EC 2.7.11.24]
MAPK8 (110215514): mitogen-activated protein kinase 8 isoform X1 [K04440; EC 2.7.11.24]
MAPK9 (110216709): mitogen-activated protein kinase 9 isoform X1 [K04440; EC 2.7.11.24]
MAPK11 (110205920): LOW QUALITY PROTEIN: mitogen-activated protein kinase 11 [K04441; EC 2.7.11.24]
MAPK12 (110205921): mitogen-activated protein kinase 12 isoform X1 [K04441; EC 2.7.11.24]
MAPK13 (110217326): mitogen-activated protein kinase 13 [K04441; EC 2.7.11.24]
MAPK14 (110217327): mitogen-activated protein kinase 14 isoform X1 [K04441; EC 2.7.11.24]
RPS6KA5 (110217798): ribosomal protein S6 kinase alpha-5 [K04445; EC 2.7.11.1]
JUN (110212948): transcription factor AP-1 [K04448]
TP53 (110194271): cellular tumor antigen p53 [K04451]
AKT2 (110202713): RAC-beta serine/threonine-protein kinase [K04456; EC 2.7.11.1]
AKT1 (110203042): LOW QUALITY PROTEIN: RAC-alpha serine/threonine-protein kinase [K04456; EC 2.7.11.1]
AKT3 (110205475): RAC-gamma serine/threonine-protein kinase isoform X1 [K04456; EC 2.7.11.1]
CHUK (110213919): inhibitor of nuclear factor kappa-B kinase subunit alpha isoform X1 [K04467; EC 2.7.11.10]
110209670: transforming protein RhoA-like isoform X1 [K04513]
RHOA (110216905): transforming protein RhoA [K04513]
ROCK1 (110197059): rho-associated protein kinase 1 isoform X1 [K04514; EC 2.7.11.39]
IL1B (110192539): interleukin-1 beta [K04519]
BCL2L1 (110211412): bcl-2-like protein 1 isoform X1 [K04570]
RPS6KB2 (110195494): ribosomal protein S6 kinase beta-2 isoform X1 [K04688; EC 2.7.11.1]
RPS6KB1 (110212045): ribosomal protein S6 kinase beta-1 isoform X1 [K04688; EC 2.7.11.1]
ATM (110214947): LOW QUALITY PROTEIN: serine-protein kinase ATM [K04728; EC 2.7.11.1]
MYD88 (110197028): myeloid differentiation primary response protein MyD88 [K04729]
NFKBIA (110211795): NF-kappa-B inhibitor alpha [K04734]
RELA (110195563): transcription factor p65 isoform X1 [K04735]
ITPR1 (110195613): inositol 1,4,5-trisphosphate receptor type 1 isoform X1 [K04958]
ITPR2 (110193334): inositol 1,4,5-trisphosphate receptor type 2 [K04959]
ITPR3 (110217180): inositol 1,4,5-trisphosphate receptor type 3 [K04960]
TBK1 (110211020): serine/threonine-protein kinase TBK1 [K05410; EC 2.7.11.10]
IRF3 (110219913): interferon regulatory factor 3 isoform X1 [K05411]
LOC110199211 (110199211): interferon beta-like [K05415]
LOC110199212 (110199212): interferon beta-like [K05415]
LOC110199213 (110199213): interferon beta-like [K05415]
LOC110199216 (110199216): interferon beta-like [K05415]
LOC110199218 (110199218): interferon beta-like [K05415]
CSF2 (110211657): granulocyte-macrophage colony-stimulating factor-like [K05427]
IL18 (110210675): interleukin-18 [K05482]
LOC110210730 (110210730): interleukin-18-like [K05482]
LOC110210731 (110210731): interleukin-18-like [K05482]
110205635: actin, cytoplasmic 1-like [K05692]
110214034: LOW QUALITY PROTEIN: actin, cytoplasmic type 5-like [K05692]
ACTG1 (110218220): actin, cytoplasmic 2 [K05692]
ACTB (110223114): actin, cytoplasmic 1 [K05692]
ACTN4 (110202355): alpha-actinin-4 isoform X1 [K05699]
ACTN1 (110220704): alpha-actinin-1 isoform X1 [K05699]
VCL (110221420): vinculin isoform X1 [K05700]
SRC (110211455): proto-oncogene tyrosine-protein kinase Src isoform X1 [K05704; EC 2.7.10.2]
ITGB1 (110211245): integrin beta-1 isoform X1 [K05719]
PTK2 (110194600): focal adhesion kinase 1 isoform X1 [K05725; EC 2.7.10.2]
BCAR1 (110192462): LOW QUALITY PROTEIN: breast cancer anti-estrogen resistance protein 1 [K05726]
DIAPH1 (110220840): protein diaphanous homolog 1 isoform X1 [K05740]
WASF2 (110206152): WAS protein family, member 2 [K05748]
WASF1 (110222862): WAS protein family, member 1 [K05753]
ARPC5L (110194930): actin related protein 2/3 complex, subunit 5 [K05754]
ARPC5 (110206853): actin related protein 2/3 complex, subunit 5 [K05754]
ARPC4 (110204853): actin related protein 2/3 complex, subunit 4 [K05755]
ARPC3 (110196854): actin related protein 2/3 complex, subunit 3 [K05756]
ARPC1A (110223188): actin related protein 2/3 complex, subunit 1A/1B [K05757]
ARPC1B (110223189): actin related protein 2/3 complex, subunit 1A/1B [K05757]
ARPC2 (110219435): actin related protein 2/3 complex, subunit 2 [K05758]
PFN1 (110194471): profilin-1 [K05759]
PFN2 (110204780): profilin-2 isoform X1 [K05759]
PFN3 (110216838): profilin-3 [K05759]
PXN (110222837): paxillin isoform X1 [K05760]
PLCD1 (110192977): 1-phosphatidylinositol 4,5-bisphosphate phosphodiesterase delta-1 isoform X1 [K05857; EC 3.1.4.11]
PLCD3 (110215698): 1-phosphatidylinositol 4,5-bisphosphate phosphodiesterase delta-3 isoform X1 [K05857; EC 3.1.4.11]
PLCD4 (110219452): 1-phosphatidylinositol 4,5-bisphosphate phosphodiesterase delta-4 isoform X1 [K05857; EC 3.1.4.11]
PLCB3 (110195440): LOW QUALITY PROTEIN: 1-phosphatidylinositol 4,5-bisphosphate phosphodiesterase beta-3 [K05858; EC 3.1.4.11]
PLCB1 (110207938): 1-phosphatidylinositol 4,5-bisphosphate phosphodiesterase beta-1 isoform X1 [K05858; EC 3.1.4.11]
PLCB4 (110207974): 1-phosphatidylinositol 4,5-bisphosphate phosphodiesterase beta-4 isoform X1 [K05858; EC 3.1.4.11]
PLCB2 (110223673): 1-phosphatidylinositol 4,5-bisphosphate phosphodiesterase beta-2 isoform X1 [K05858; EC 3.1.4.11]
PLCG2 (110212621): 1-phosphatidylinositol 4,5-bisphosphate phosphodiesterase gamma-2 [K05859; EC 3.1.4.11]
PLCE1 (110192723): 1-phosphatidylinositol 4,5-bisphosphate phosphodiesterase epsilon-1 isoform X1 [K05860; EC 3.1.4.11]
PLCZ1 (110213825): LOW QUALITY PROTEIN: 1-phosphatidylinositol 4,5-bisphosphate phosphodiesterase zeta-1 [K05861; EC 3.1.4.11]
VDAC1 (110211722): voltage-dependent anion-selective channel protein 1 [K05862]
PRKCD (110197529): novel protein kinase C delta type [K06068; EC 2.7.11.13]
CTTN (110197131): cortactin [K06106]
HCLS1 (110208097): cortactin [K06106]
CD44 (110192604): CD44 antigen isoform X1 [K06256]
TLN2 (110195740): LOW QUALITY PROTEIN: talin-2 [K06271]
TLN1 (110201423): LOW QUALITY PROTEIN: talin-1 [K06271]
ILK (110200481): integrin-linked protein kinase [K06272; EC 2.7.11.1]
ITGA5 (110194038): integrin alpha-5 [K06484]
MDM2 (110211045): LOW QUALITY PROTEIN: E3 ubiquitin-protein ligase Mdm2 [K06643; EC 2.3.2.27]
UBE2D4 (110192459): ubiquitin-conjugating enzyme E2 D4 isoform X1 [K06689; EC 2.3.2.23]
UBE2D1 (110216411): ubiquitin-conjugating enzyme E2 D1 [K06689; EC 2.3.2.23]
UBE2D2 (110220799): ubiquitin-conjugating enzyme E2 D2 [K06689; EC 2.3.2.23]
UBE2D3 (110223040): ubiquitin-conjugating enzyme E2 D3 isoform X1 [K06689; EC 2.3.2.23]
FOXO1 (110196617): forkhead box protein O1 [K07201]
MTOR (110199207): LOW QUALITY PROTEIN: serine/threonine-protein kinase mTOR [K07203; EC 2.7.11.1]
RPTOR (110218186): regulatory-associated protein of mTOR isoform X1 [K07204]
IKBKB (110196387): inhibitor of nuclear factor kappa-B kinase subunit beta isoform X1 [K07209; EC 2.7.11.10]
IKBKG (110200334): NF-kappa-B essential modulator isoform X1 [K07210]
BCL10 (110209945): B-cell lymphoma/leukemia 10 [K07368]
MALT1 (110214149): mucosa-associated lymphoid tissue lymphoma translocation protein 1 isoform X1 [K07369; EC 3.4.22.-]
ARF1 (110216974): ADP-ribosylation factor 1 [K07937]
ARF6 (110211777): ADP-ribosylation factor 6 [K07941]
PIK3R4 (110209068): phosphoinositide-3-kinase, regulatory subunit 4 [K08333; EC 2.7.11.1]
BECN1 (110198380): beclin [K08334]
ATG12 (110194803): ubiquitin-like protein ATG12 [K08336]
ATG5 (110201358): autophagy-related protein 5 [K08339]
CAPNS1 (110201747): calpain, small subunit 1 [K08583]
NOD1 (110213037): nucleotide-binding oligomerization domain-containing protein 1 [K08727]
110203137: cytochrome c [K08738]
CYCS (110213139): cytochrome c [K08738]
110218003: cytochrome c [K08738]
110218411: cytochrome c [K08738]
UBC (110220335): LOW QUALITY PROTEIN: polyubiquitin-C [K08770]
UBC (110222103): LOW QUALITY PROTEIN: polyubiquitin-C-like [K08770]
GSK3A (110219712): glycogen synthase kinase 3 alpha [K08822; EC 2.7.11.26]
RIPK2 (110196727): receptor-interacting serine/threonine-protein kinase 2 [K08846; EC 2.7.11.1]
FOXO3 (110222927): forkhead box protein O3 [K09408]
TRAF5 (110222706): TNF receptor-associated factor 5 isoform X1 [K09849]
CXCL8 (110209794): interleukin-8-like isoform X1 [K10030]
TLR4 (110211357): toll-like receptor 4 [K10160]
TLR5 (110205540): toll-like receptor 5 isoform X1 [K10168]
MYL2 (110196868): myosin regulatory light chain 2, ventricular/cardiac muscle isoform [K10351]
MAP1LC3C (110205400): microtubule-associated protein 1 light chain [K10435]
MAP1LC3B (110210328): microtubule-associated protein 1 light chain [K10435]
MAP1LC3A (110216853): microtubule-associated protein 1 light chain [K10435]
110193233: ubiquitin-conjugating enzyme E2 N-like isoform X1 [K10580; EC 2.3.2.23]
110201690: ubiquitin-conjugating enzyme E2 N-like [K10580; EC 2.3.2.23]
UBE2N (110221751): ubiquitin-conjugating enzyme E2 N [K10580; EC 2.3.2.23]
RBCK1 (110211403): RanBP-type and C3HC4-type zinc finger-containing protein 1 [K10630; EC 2.3.2.31]
UBE2V1 (110206650): ubiquitin-conjugating enzyme E2 variant 1 isoform X1 [K10704]
UBE2V2 (110212505): ubiquitin-conjugating enzyme E2 variant 2 [K10704]
110194232: uncharacterized protein LOC110194232 [K11253]
110194233: LOW QUALITY PROTEIN: histone H3-like centromeric protein CSE4 [K11253]
110194436: histone H3-like [K11253]
110194443: histone H3-like isoform X1 [K11253]
110204197: histone H3 [K11253]
H3-3A (110205518): histone H3.3 [K11253]
110206580: histone H3.3-like [K11253]
110215594: histone H3.3-like [K11253]
H3-3B (110219374): histone H3.3 [K11253]
110220137: histone H3 isoform X1 [K11253]
110220150: histone H3 [K11253]
CBX3 (110213142): chromobox protein homolog 3 isoform X1 [K11586]
RNF31 (110195063): E3 ubiquitin-protein ligase RNF31 [K11974; EC 2.3.2.31]
FOXO4 (110201023): forkhead box protein O4 [K12358]
ELMO1 (110192911): engulfment and cell motility protein 1 [K12366]
CCL5 (110221290): C-C motif chemokine 5-like [K12499]
STING1 (110220899): stimulator of interferon genes protein [K12654]
MYL5 (110221051): myosin light chain 5 isoform X1 [K12753]
MYL7 (110206410): myosin regulatory light chain 2, atrial isoform [K12754]
MYL9 (110216721): myosin regulatory light polypeptide 9 [K12755]
MYL10 (110221306): myosin regulatory light chain 10 [K12756]
LOC110197071 (110197071): myosin regulatory light chain 12B-like [K12757]
MYL12B (110197087): myosin regulatory light chain 12B [K12757]
MYL11 (110223139): myosin regulatory light chain 2, skeletal muscle isoform isoform X1 [K12758]
ARHGEF2 (110211935): Rho guanine nucleotide exchange factor 2 [K12791]
TAB3 (110198776): TAK1-binding protein 3 [K12793]
LOC110220452 (110220452): apoptosis-associated speck-like protein containing a CARD [K12799]
LOC110220572 (110220572): apoptosis-associated speck-like protein containing a CARD [K12799]
U2AF1 (110199144): splicing factor U2AF 35 kDa subunit [K12836]
U2AF1L4 (110201784): splicing factor U2AF 35 kDa subunit [K12836]
DOCK1 (110198948): dedicator of cytokinesis protein 1 isoform X1 [K13708]
SQSTM1 (110216726): sequestosome-1 isoform X1 [K14381]
BNIP3 (110198684): BCL2/adenovirus E1B 19 kDa protein-interacting protein 3 [K15464]
AKT1S1 (110219791): proline-rich AKT1 substrate 1 [K16184]
110202682: Ras-related GTP-binding protein A/B [K16185]
RRAGD (110192039): Ras-related GTP-binding protein C/D [K16186]
RRAGC (110206324): Ras-related GTP-binding protein C/D [K16186]
SEPTIN9 (110193954): septin-9 isoform X1 [K16938]
SEPTIN12 (110202442): septin-12 isoform X1 [K16938]
SEPTIN3 (110205855): neuronal-specific septin-3 isoform X1 [K16938]
SEPTIN6 (110200028): septin-6 isoform X1 [K16939]
SEPTIN11 (110209739): septin-11 isoform X1 [K16939]
SEPTIN8 (110211696): LOW QUALITY PROTEIN: septin-8 [K16939]
110214085: septin-8-like [K16939]
SEPTIN2 (110210163): septin-2 [K16942]
110215189: septin-2 [K16942]
SEPTIN7 (110192928): septin-7 isoform X1 [K16944]
ACTR2 (110207677): actin-related protein 2 [K17260]
ROCK2 (110207655): rho-associated protein kinase 2 isoform X1 [K17388; EC 2.7.11.39]
CGAS (110217669): cyclic GMP-AMP synthase [K17834; EC 2.7.7.86]
FOXO6 (110206230): forkhead box protein O6 isoform X1 [K17847]
ATG14 (110208398): beclin 1-associated autophagy-related key regulator [K17889]
ATG16L1 (110198034): autophagy-related protein 16-1 [K17890]
WIPI1 (110218293): autophagy-related protein 18 [K17908]
WIPI2 (110223111): autophagy-related protein 18 [K17908]
TECPR1 (110193537): tectonin beta-propeller repeat-containing protein 1 [K17988]
PRKCE (110218526): novel protein kinase C epsilon type [K18050; EC 2.7.11.13]
PRKCQ (110193342): novel protein kinase C theta type [K18052; EC 2.7.11.13]
CYTH3 (110193486): cytohesin [K18441]
CYTH1 (110193865): cytohesin [K18441]
CYTH4 (110205750): cytohesin [K18441]
CYTH2 (110220136): cytohesin [K18441]
ACTR3 (110223749): actin-related protein 3 [K18584]
ACTR3B (110223889): actin-related protein 3B isoform X1 [K18584]
ELMO2 (110193595): engulfment and cell motility protein 2 [K18985]
FNBP1L (110197925): formin-binding protein 1 [K20121]
FNBP1 (110198898): formin-binding protein 1 [K20121]
SHARPIN (110214362): shank-associated RH domain-interacting protein [K20894]
CALCOCO2 (110215696): calcium-binding and coiled-coil domain-containing protein 2 [K21348]
GLMN (110200189): glomulin [K23345]
WASL (110194170): neural Wiskott-Aldrich syndrome protein [K23612]
TIFA (110218643): TRAF-interacting protein with FHA domain-containing protein A [K23826]
TNIP1 (110192886): TNFAIP3-interacting protein 1 [K23829]

The pathway described above: Shigellosis - Phascolarctos cinereus (koala)
KEGG pathway pcw05131
Class: Human Diseases > Infectious disease: bacterial
